AMP biosynthesis via salvage pathway in Companilactobacillus tucceti DSM 20183

Class: Purine metabolism. Proteins placed by automatic annotation (unreviewed entries).

Sub-pathway: AMP from ADP
Step 1 of 1: adenylate kinase (EC 2.7.4.3). Genes: adk (FC72_GL000636, A0A0R1IYA3)
  AMP + ATP = 2 ADP [RHEA:12973]

Sub-pathway: AMP from adenine
Step 1 of 1: adenine phosphoribosyltransferase (EC 2.4.2.7). Genes: apt (FC72_GL000201, A0A0R1J3I7)
  AMP + diphosphate = 5-phospho-alpha-D-ribose 1-diphosphate + adenine [RHEA:16609]
